Glutathione metabolism in Crocosphaera subtropica ATCC 51142
Subsystem of KBase model GCF_000017845.1, a genome-scale metabolic model of Crocosphaera subtropica ATCC 51142. It holds 4 reactions and 8 genes.
The model file names no subsystems; reactions are grouped by the subsystem or pathway that their identifiers have in BiGG, VMH, KEGG or MetaCyc, so a group may be only a fragment of its pathway.

1. gamma-L-Glutamyl-L-cysteine:glycine ligase (ADP-forming), EC 6.3.2.3
   ATP + Glycine + gamma-Glutamylcysteine -> ADP + Phosphate + GSH + H+  (cytosol)
   Genes: CCE_RS02355

2. glutathione gamma-glutamylaminopeptidase, EC 2.3.2.2, 3.4.19.13
   H2O + GSH <-> L-Glutamate + Cys-Gly  (cytosol)
   Genes: CCE_RS07195 and CCE_RS13670

3. L-cysteinylglycine dipeptidase, EC 3.4.11.1, 3.4.11.2, 3.4.11.23
   H2O + Cys-Gly <-> Glycine + L-Cysteine  (cytosol)
   Genes: (CCE_RS07500 and CCE_RS21730) or CCE_RS03380 or CCE_RS16785 or CCE_RS16785

4. glutathione:NADP+ oxidoreductase, EC 1.6.4.2, 1.8.1.7
   NADP + 2 GSH <-> NADPH + H+ + Oxidized glutathione  (cytosol)
   Genes: CCE_RS21780